AGORA2 Achromobacter insuavis AXX A: Pyrimidine synthesis
Organism: Achromobacter insuavis AXX A
9 reactions and 19 genes.

reaction | equation | compartment | EC | gene rule | PMID
CBPS: Carbamoyl-Phosphate Synthase (Glutamine-Hydrolysing) | 2 ATP + L-glutamine + Water + Bicarbonate -> 2 ADP + Carbamoyl phosphate + L-glutamate + 2 proton + hydrogenphosphate | cytosol | 6.3.5.5 | 1003200.3.624_1.peg or 1003200.3.625_4.peg | -
ASPCT: aspartate carbamoyltransferase | L-aspartate + Carbamoyl phosphate -> N-Carbamoyl-L-aspartate + proton + hydrogenphosphate | cytosol | 2.1.3.2 | 1003200.3.3720_5.peg or 1003200.3.6119_5.peg | -
DHORTS: Dihydroorotase | (S)-dihydroorotate + Water <-> N-Carbamoyl-L-aspartate + proton | cytosol | 3.5.2.3 | 1003200.3.2908_6.peg or 1003200.3.300_6.peg or 1003200.3.6120_6.peg | -
CTPS2: CTP Synthase (Glutamine) | ATP + L-glutamine + Water + UTP -> ADP + CTP + L-glutamate + 2 proton + hydrogenphosphate | cytosol | 6.3.4.2 | 1003200.3.3507_19.peg | -
DHORD2: dihydoorotic acid dehydrogenase (quinone8) | (S)-dihydroorotate + Ubiquinone-8 -> Orotate + Ubiquinol-8 | cytosol | 1.3.5.2 | 1003200.3.3167_7.peg | -
OROTPT: Orotidine-5-phosphate pyrophosphate phosphoribosyltransferase | Orotate + 5-Phospho-alpha-D-ribose 1-diphosphate -> Orotidine 5-phosphate + Diphosphate | cytosol | 2.4.2.10 | 1003200.3.1738_13.peg | -
OMPDC: Orotidine-5-Phosphate Decarboxylase | proton + Orotidine 5-phosphate -> Carbon dioxide + UMP | cytosol | 4.1.1.23 | 1003200.3.1250_14.peg | -
DHORD5: dihydroorotic acid (menaquinone-8) | (S)-dihydroorotate + Menaquinone 8 -> Menaquinol 8 + Orotate | cytosol | 1.3.5.2 | 1003200.3.3167_7.peg | -
YUMPS: yUMP synthetase | alpha-D-Ribose 5-phosphate + uracil <-> Water + Pseudouridine 5-phosphate | cytosol | 4.2.1.70 | ((Achromobacter_insuavis_AXX_A__.RAST.CDS.4098 or Achromobacter_insuavis_AXX_A__.RAST.CDS.5046 or Achromobacter_insuavis_AXX_A__.RAST.CDS.4459) and Achromobacter_insuavis_AXX_A__.RAST.CDS.3737) or (unknown gene and Achromobacter_insuavis_AXX_A__.RAST.CDS.3508 and (Achromobacter_insuavis_AXX_A__.RAST.CDS.6280 or Achromobacter_insuavis_AXX_A__.RAST.CDS.3734) and unknown genes and Achromobacter_insuavis_AXX_A__.RAST.CDS.3630) | -

Genes: 1003200.3.3720_5.peg, 1003200.3.6119_5.peg, 1003200.3.624_1.peg, 1003200.3.625_4.peg, 1003200.3.3507_19.peg, 1003200.3.3167_7.peg, 1003200.3.2908_6.peg, 1003200.3.300_6.peg, 1003200.3.6120_6.peg, 1003200.3.1250_14.peg, 1003200.3.1738_13.peg, Achromobacter_insuavis_AXX_A__.RAST.CDS.4098, Achromobacter_insuavis_AXX_A__.RAST.CDS.5046, Achromobacter_insuavis_AXX_A__.RAST.CDS.4459, Achromobacter_insuavis_AXX_A__.RAST.CDS.3737, Achromobacter_insuavis_AXX_A__.RAST.CDS.3508, Achromobacter_insuavis_AXX_A__.RAST.CDS.6280, Achromobacter_insuavis_AXX_A__.RAST.CDS.3734, Achromobacter_insuavis_AXX_A__.RAST.CDS.3630